L-serine biosynthesis in Actinocatenispora thailandica

Class: Amino-acid biosynthesis. Proteins placed by automatic annotation (unreviewed entries).

Sub-pathway: L-serine from 3-phospho-D-glycerate
Step 1 of 3: phosphoglycerate dehydrogenase (EC 1.1.1.95); 2-oxoglutarate reductase (EC 1.1.1.399). Genes: serA (Athai_32980, A0A7R7DQH8)
  (2R)-3-phosphoglycerate + NAD(+) = 3-phosphooxypyruvate + NADH + H(+) [RHEA:12641]
  (R)-2-hydroxyglutarate + NAD(+) = 2-oxoglutarate + NADH + H(+) [RHEA:49612]
Step 2 of 3: phosphoserine transaminase (EC 2.6.1.52). Genes: serC (Athai_03590, A0A7R7HUU4)
  O-phospho-L-serine + 2-oxoglutarate = 3-phosphooxypyruvate + L-glutamate [RHEA:14329]
  4-(phosphooxy)-L-threonine + 2-oxoglutarate = (R)-3-hydroxy-2-oxo-4-phosphooxybutanoate + L-glutamate [RHEA:16573]
